Pathway: Ribosome - Novosphingobium decolorationis
KEGG pathway ndr03010
Organism: Novosphingobium decolorationis (Prokaryotes > Bacteria > Alphaproteobacteria > Novosphingobium)
Projected from a reference pathway through KEGG orthologs, so not all of it need apply to this organism.
Only part of this genome's gene assignments is listed here.
Class: Genetic Information Processing > Translation

## Genes
rplA (HT578_05865): large subunit ribosomal protein L1 [K02863]
rplJ (HT578_15100): large subunit ribosomal protein L10 [K02864]
rplK (HT578_05870): large subunit ribosomal protein L11 [K02867]
rplM (HT578_13020): large subunit ribosomal protein L13 [K02871]
rplN (HT578_19285): large subunit ribosomal protein L14 [K02874]
rplP (HT578_19270): large subunit ribosomal protein L16 [K02878]
rplQ (HT578_19380): large subunit ribosomal protein L17 [K02879]
rplR (HT578_19315): large subunit ribosomal protein L18 [K02881]
rplS (HT578_21335): large subunit ribosomal protein L19 [K02884]
rplB (HT578_19250): large subunit ribosomal protein L2 [K02886]
rplT (HT578_15560): large subunit ribosomal protein L20 [K02887]
rplU (HT578_11725): large subunit ribosomal protein L21 [K02888]
rplV (HT578_19260): large subunit ribosomal protein L22 [K02890]
rplX (HT578_19290): large subunit ribosomal protein L24 [K02895]
HT578_01345: 50S ribosomal protein L25/general stress protein Ctc [K02897]
rpmA (HT578_11720): large subunit ribosomal protein L27 [K02899]
rpmB (HT578_13215): large subunit ribosomal protein L28 [K02902]
rpmC (HT578_19275): large subunit ribosomal protein L29 [K02904]
rplC (HT578_19235): large subunit ribosomal protein L3 [K02906]
rpmD (HT578_19325): large subunit ribosomal protein L30 [K02907]
rpmE (HT578_00050): large subunit ribosomal protein L31 [K02909]
rpmF (HT578_03105): large subunit ribosomal protein L32 [K02911]
rpmG (HT578_07260): large subunit ribosomal protein L33 [K02913]
rpmH (HT578_18370): large subunit ribosomal protein L34 [K02914]
rpmI (HT578_15555): large subunit ribosomal protein L35 [K02916]
rpmJ (HT578_05110): large subunit ribosomal protein L36 [K02919]
rplD (HT578_19240): large subunit ribosomal protein L4 [K02926]
rplE (HT578_19295): large subunit ribosomal protein L5 [K02931]
rplF (HT578_19310): large subunit ribosomal protein L6 [K02933]
rplL (HT578_15105): large subunit ribosomal protein L7/L12 [K02935]
rplI (HT578_20555): large subunit ribosomal protein L9 [K02939]
rpsA (HT578_21285): small subunit ribosomal protein S1 [K02945]
rpsJ (HT578_19230): small subunit ribosomal protein S10 [K02946]
rpsK (HT578_19360): small subunit ribosomal protein S11 [K02948]
rpsM (HT578_19355): small subunit ribosomal protein S13 [K02952]
rpsN (HT578_19300): small subunit ribosomal protein S14 [K02954]
rpsO (HT578_11405): small subunit ribosomal protein S15 [K02956]
rpsP (HT578_21320): small subunit ribosomal protein S16 [K02959]
rpsQ (HT578_19280): small subunit ribosomal protein S17 [K02961]
rpsS (HT578_19255): small subunit ribosomal protein S19 [K02965]
rpsB (HT578_21380): small subunit ribosomal protein S2 [K02967]
rpsT (HT578_18490): small subunit ribosomal protein S20 [K02968]
rpsC (HT578_19265): small subunit ribosomal protein S3 [K02982]
rpsD (HT578_01105): small subunit ribosomal protein S4 [K02986]
rpsE (HT578_19320): small subunit ribosomal protein S5 [K02988]
rpsF (HT578_20565): small subunit ribosomal protein S6 [K02990]
rpsG (HT578_19215): small subunit ribosomal protein S7 [K02992]
rpsH (HT578_19305): small subunit ribosomal protein S8 [K02994]
rpsI (HT578_13015): small subunit ribosomal protein S9 [K02996]
